Organism: Pisolithus microcarpus 441. Proteins placed by automatic annotation (unreviewed entries).

Sub-pathway: acetoacetyl-CoA from succinyl-CoA
Step 1 of 1: 3-oxoacid CoA-transferase (EC 2.8.3.5). Genes: PISMIDRAFT_17722 (A0A0C9YU62)
  a 3-oxo acid + succinyl-CoA = a 3-oxoacyl-CoA + succinate [RHEA:24564]

Pathway: succinyl-CoA degradation (ketone metabolism) in Pisolithus microcarpus 441.
